inosine-5'-phosphate biosynthesis II

Organism: Zea mays NC358
Source: MaizeGDB_E2P2_NC358 E2P2 pathway table (computationally predicted pathway/genome database)

Steps:
1. 5-amino-1-(5-phospho-β-D-ribosyl)imidazole + CO2 <=> 2 H+ + 5-amino-1-(5-phospho-D-ribosyl)imidazole-4-carboxylate (EC 4.1.1.21; AIRCARBOXY-RXN)
   enzyme: phosphoribosylaminoimidazole carboxylase, encoded by Zm00037ab120330
2. ATP + 5-amino-1-(5-phospho-D-ribosyl)imidazole-4-carboxylate + L-aspartate => H+ + ADP + phosphate + 5'-phosphoribosyl-4-(N-succinocarboxamide)-5-aminoimidazole (EC 6.3.2.6; SAICARSYN-RXN)
   enzyme: phosphoribosylaminoimidazolesuccinocarboxamide synthase, encoded by Zm00037ab098500, Zm00037ab289220, Zm00037ab302260, Zm00037ab302310
3. 5'-phosphoribosyl-4-(N-succinocarboxamide)-5-aminoimidazole => fumarate + 5-amino-1-(5-phospho-D-ribosyl)imidazole-4-carboxamide (EC 4.3.2.2; AICARSYN-RXN)
   enzyme: adenylosuccinate lyase, encoded by Zm00037ab015320, Zm00037ab399370, Zm00037ab419090
4. an N10-formyltetrahydrofolate + 5-amino-1-(5-phospho-D-ribosyl)imidazole-4-carboxamide => a tetrahydrofolate + 5-formamido-1-(5-phospho-D-ribosyl)-imidazole-4-carboxamide (EC 2.1.2.3; AICARTRANSFORM-RXN)
   enzyme: phosphoribosylaminoimidazolecarboxamide formyltransferase, encoded by Zm00037ab070900, Zm00037ab418040
5. 5-formamido-1-(5-phospho-D-ribosyl)-imidazole-4-carboxamide => IMP + H2O (EC 3.5.4.10; IMPCYCLOHYDROLASE-RXN)
   enzyme: IMP cyclohydrolase, encoded by Zm00037ab070900, Zm00037ab418040

Genes (10): Zm00037ab120330, Zm00037ab098500, Zm00037ab289220, Zm00037ab302260, Zm00037ab302310, Zm00037ab015320, Zm00037ab399370, Zm00037ab419090, Zm00037ab070900, Zm00037ab418040

Identifier: PWY-6124
Synonyms: IMP biosynthesis II
Pathway class: Inosine-5'-phosphate Biosynthesis
Linked pathways: 5-amino-1-(5-phospho-β-D-ribosyl)imidazole -> 5-Aminoimidazole Ribonucleotide Biosynthesis
Evidence in the reference record: computational

Summary (from the reference record of this pathway):
Summary from MetaCyc: De novo biosynthesis of purines starts with the synthesis of IMP, which can be converted to all other purines. In the bacterium Escherichia coli IMP is synthesized from 5-amino-1-(5-phospho-β-D-ribosyl)imidazole in 6 steps (see inosine-5'-phosphate biosynthesis I). In eukaryotes the pathway consists of only 5 steps. The difference is in the first two steps, which are replaced in eukaryotes with a single reaction. The first 3 steps of this pathway are catalyzed in the yeast Saccharomyces cerevisiae by individual enzymes, while the last two steps are catalyzed by a single multifunctional enzyme|. Saccharomyces cerevisiae possesses two isozymes of the multifunctional enzyme, encoded by the ADE16 and ADE17 genes. While these isozymes are indistinguishable with respect to activity, cellular location and subunit structure, they do differ in expression levels, and Ade17 is the major isozyme, accounting for approximately 90% activity[PMID 10877846, 9143321].
